Organism: Porphyromonas loveana. Proteins placed by automatic annotation (unreviewed entries).

Sub-pathway: protoheme from protoporphyrin-IX
Step 1 of 1: protoporphyrin ferrochelatase (EC 4.98.1.1); coproporphyrin ferrochelatase (EC 4.99.1.9). Genes: hemH (C7382_1256, A0A2U1F0N9)
  heme b + 2 H(+) = protoporphyrin IX + Fe(2+) [RHEA:22584]
  Fe-coproporphyrin III + 2 H(+) = coproporphyrin III + Fe(2+) [RHEA:49572]

Not placed at a step:
Member: coproporphyrinogen III oxidase (coproporphyrin-forming) (EC 1.3.3.15). Genes: C7382_12413 (A0A2U1F161)
  coproporphyrinogen III + 3 O2 = coproporphyrin III + 3 H2O2 [RHEA:43436]

Pathway: protoheme biosynthesis (porphyrin-containing compound metabolism) in Porphyromonas loveana.
